Protein biosynthesis > organelle machinery > mitochondrial ribosome
Spirodela polyrhiza, MapMan bin assignment (PLAZA 5.0)

Identifier: 17.7.1
Parent bin: Protein biosynthesis > organelle machinery
Child terms with annotated genes: Protein biosynthesis > organelle machinery > mitochondrial ribosome > large ribosomal subunit proteome (31); Protein biosynthesis > organelle machinery > mitochondrial ribosome > small ribosomal subunit proteome (15); Protein biosynthesis > organelle machinery > mitochondrial ribosome > mitochondrial ribosome-associated proteins (3)

Protein biosynthesis > organelle machinery > mitochondrial ribosome > large ribosomal subunit proteome (31):
Spipo0G0002900, Spipo10G0008600, Spipo13G0050000, Spipo14G0023500, Spipo14G0028500, Spipo14G0034600, Spipo16G0017700, Spipo19G0007000, Spipo19G0023400, Spipo20G0000600, Spipo20G0029200, Spipo22G0001200, Spipo22G0033800, Spipo24G0003300, Spipo24G0015800, Spipo24G0020800, Spipo24G0022900, Spipo27G0015000, Spipo27G0021000, Spipo28G0012100, Spipo2G0036100, Spipo2G0105400, Spipo4G0017900, Spipo4G0062400, Spipo5G0006400,
Spipo6G0020500, Spipo6G0024800, Spipo6G0046600, Spipo8G0003300, Spipo8G0018900, Spipo8G0060100

Protein biosynthesis > organelle machinery > mitochondrial ribosome > small ribosomal subunit proteome (15):
Spipo0G0030700 Spipo0G0075300 Spipo10G0007400 Spipo12G0002500 Spipo15G0006900 Spipo15G0024900 Spipo17G0042200 Spipo19G0030300 Spipo1G0017300 Spipo27G0019300 Spipo3G0054500 Spipo3G0113100 Spipo4G0038100 Spipo6G0033200 Spipo8G0066700

Protein biosynthesis > organelle machinery > mitochondrial ribosome > mitochondrial ribosome-associated proteins (3):
Spipo13G0035100, Spipo17G0046700, Spipo8G0017400
